Organism: Lactuca sativa
Source: MapMan bin assignment (PLAZA 5.0)

Genes assigned to this bin (4):
Lsat_1_v5_gn_3_34581, Lsat_1_v5_gn_4_55580, Lsat_1_v5_gn_7_19941, Lsat_1_v5_gn_9_88381

MapMan bin: Cell cycle organisation > cytokinesis > phragmoplast disassembly > Katanin ATP-dependent microtubule severing complex > regulatory component
Identifier: 13.4.4.2.2
Parent bin: Cell cycle organisation > cytokinesis > phragmoplast disassembly > Katanin ATP-dependent microtubule severing complex
